A KEGG organism pathway
Organism: Thermoanaerobacterium sp. RBIITD (Prokaryotes > Bacteria > Clostridia > Thermoanaerobacterium)
Projected from a reference pathway through KEGG orthologs, so not all of it need apply to this organism.
Only part of this genome's gene assignments is listed here.

Reactions
- 2-Phospho-4-(cytidine 5'-diphospho)-2-C-methyl-D-erythritol => 2-C-Methyl-D-erythritol 2,4-cyclodiphosphate. 2-Phospho-4-(cytidine 5'-diphospho)-2-C-methyl-D-erythritol <=> 2-C-Methyl-D-erythritol 2,4-cyclodiphosphate + CMP (R05637, EC 4.6.1.12). Catalysed by 2-C-methyl-D-erythritol 2,4-cyclodiphosphate synthase: SAMN05660242_1999.

Name of this pathway: Terpenoid backbone biosynthesis - Thermoanaerobacterium sp. RBIITD
KEGG pathway thed00900
Class: Metabolism > Metabolism of terpenoids and polyketides
